EMBL GEMs Acetobacter pasteurianus subsp ascendens LMG 1590: Lipopolysaccharide Biosynthesis / Recycling
Organism: Acetobacter pasteurianus subsp ascendens LMG 1590
43 reactions and 15 genes.
The model file names no subsystems; reactions are grouped by the subsystem or pathway that their identifiers have in BiGG, VMH, KEGG or MetaCyc, so a group may be only a fragment of its pathway.

- D-Arabinose 5-phosphate + H2O + Phosphoenolpyruvate => 3-Deoxy-D-manno-octulosonate 8-phosphate + Phosphate in the cytosol. 3-deoxy -D-manno-octulosonic -acid 8-phosphate synthase (EC 2.5.1.55), encoded by WP_082246743.1.
- H2O + 3-Deoxy-D-manno-octulosonate 8-phosphate => 3-Deoxy-D-manno-2-octulosonate + Phosphate in the cytosol. 3-deoxy-manno-octulosonate-8-phosphatase (EC 3.1.3.45), no gene assigned.
- CTP + 3-Deoxy-D-manno-2-octulosonate => CMP-3-deoxy-D-manno-octulosonate + Diphosphate in the cytosol. 3-deoxy-manno-octulosonate cytidylyltransferase (EC 2.7.7.38), encoded by WP_070323006.1.
- CMP-3-deoxy-D-manno-octulosonate + 2,3,2'3'-Tetrakis(beta-hydroxymyristoyl)-D-glucosaminyl-1,6-beta-D-glucosamine 1,4'-bisphosphate => CMP + H+ + KDO-lipid IV(A) in the cytosol. 3-deoxy-D-manno-octulosonic acid transferase (EC 2.4.99.12), encoded by WP_070322994.1.
- CMP-3-deoxy-D-manno-octulosonate + KDO-lipid IV(A) => CMP + H+ + KDO(2)-lipid IV(A) in the cytosol. 3-deoxy-D-manno-octulosonic acid transferase (EC 2.4.99.13), encoded by WP_070322994.1.
- Dodecanoyl-ACP (n-C12:0ACP) + KDO(2)-lipid IV(A) => Acyl carrier protein + KDO(2)-lipid IV(A) with laurate in the cytosol. Endotoxin Synthesis (lauroyl transferase) (EC 2.3.1.241), encoded by WP_070322996.1.
- (R)-3-Hydroxytetradecanoyl-[acyl-carrier protein] + UDP-N-acetyl-D-glucosamine <=> Acyl carrier protein + UDP-3-O-(3-hydroxytetradecanoyl)-N-acetylglucosamine in the cytosol. UDP-N-acetylglucosamine acyltransferase (EC 2.3.1.129), encoded by WP_070322715.1 or (FCN51_RS13470 and WP_070322715.1).
- H2O + UDP-3-O-(3-hydroxytetradecanoyl)-N-acetylglucosamine => Acetate + UDP-3-O-(3-hydroxytetradecanoyl)-D-glucosamine in the cytosol. UDP-3-O-acetylglucosamine deacetylase (EC 3.5.1.108), encoded by WP_070323417.1.
- (R)-3-Hydroxytetradecanoyl-[acyl-carrier protein] + UDP-3-O-(3-hydroxytetradecanoyl)-D-glucosamine => Acyl carrier protein + H+ + UDP-2,3-bis(3-hydroxytetradecanoyl)glucosamine in the cytosol. UDP-3-O-(3-hydroxymyristoyl)glucosamine acyltransferase (EC 2.3.1.191), encoded by WP_019089796.1.
- 2,3-Bis(3-hydroxytetradecanoyl)-beta-D-glucosaminyl 1-phosphate + UDP-2,3-bis(3-hydroxytetradecanoyl)glucosamine => H+ + Lipid A Disaccharide + UDP in the cytosol. Lipid A disaccaride synthase (EC 2.4.1.182), encoded by WP_070323335.1.
- ATP + Lipid A Disaccharide => ADP + H+ + 2,3,2'3'-Tetrakis(beta-hydroxymyristoyl)-D-glucosaminyl-1,6-beta-D-glucosamine 1,4'-bisphosphate in the cytosol. Tetraacyldisaccharide 4'kinase (EC 2.7.1.130), encoded by WP_070322995.1.
- H2O + UDP-2,3-bis(3-hydroxytetradecanoyl)glucosamine => 2 H+ + 2,3-Bis(3-hydroxytetradecanoyl)-beta-D-glucosaminyl 1-phosphate + UMP in the cytosol. UDP-sugar hydrolase (EC 3.6.1.54), no gene assigned.
- KDO(2)-lipid IV(A) with laurate + Myristoyl-ACP (n-C14:0ACP) => Acyl carrier protein + KDO(2)-lipid (A) in the cytosol. Endotoxin Synthesis (myristoyl transferase) (EC 2.3.1.243), no gene assigned.
- ADP-L-glycero-D-manno-heptose + KDO(2)-lipid (A) => ADP + H+ + Heptosyl-kdo2-lipidA in the cytosol. Heptosyltransferase I (LPS core synthesis) (EC 2.4), encoded by WP_026019255.1.
- ADP-L-glycero-D-manno-heptose + Heptosyl-kdo2-lipidA => ADP + H+ + Heptosyl-heptosyl-kdo2-lipidA in the cytosol. Heptosyltransferase II (LPS core synthesis) (EC 2), encoded by WP_070323454.1.
- ATP + Heptosyl-heptosyl-kdo2-lipidA => ADP + H+ + Phospho-heptosyl-heptosyl-kdo2-lipidA in the cytosol. LPS heptose kinase I (LPS core synthesis), no gene assigned.
- ADP-L-glycero-D-manno-heptose + Phospho-heptosyl-heptosyl-kdo2-lipidA => ADP + H+ + Heptosyl-phospho-heptosyl-heptosyl-kdo2-lipidA in the cytosol. Heptosyltransferase III (LPS core synthesis), encoded by WP_026019255.1.
- ATP + Heptosyl-phospho-heptosyl-heptosyl-kdo2-lipidA => ADP + H+ + Phospho-heptosyl-phospho-heptosyl-heptosyl-kdo2-lipidA in the cytosol. LPS heptose kinase II (LPS core synthesis), no gene assigned.
- CMP-3-deoxy-D-manno-octulosonate + Phospho-heptosyl-phospho-heptosyl-heptosyl-kdo2-lipidA => CMP + H+ + Kdo-phospho-heptosyl-phospho-heptosyl-heptosyl-kdo2-lipidA in the cytosol. 3-deoxy-D-manno-octulosonic acid transferase III (LPS core biosynthesis), no gene assigned.
- DTDP-L-rhamnose + Kdo-phospho-heptosyl-phospho-heptosyl-heptosyl-kdo2-lipidA => DTDP + H+ + Inner core oligosaccharide lipid A (E coli) in the cytosol. Rhamnosyltransferase I (LPS core biosynthesis), no gene assigned.
- Inner core oligosaccharide lipid A (E coli) + UDPglucose => Glucosyl-inner core oligosaccharide lipid A + H+ + UDP in the cytosol. Glucosyltransferase I (LPS core synthesis), no gene assigned.
- Glucosyl-inner core oligosaccharide lipid A + UDPglucose => Galactosyl-glucosyl-inner core oligosaccharide lipid A + H+ + UDP in the cytosol. Galactosyltransferase I (LPS core synthesis), no gene assigned.
- Galactosyl-glucosyl-inner core oligosaccharide lipid A + UDPglucose => Glucosyl-galactosyl-glucosyl-inner core oligosaccharide lipid A + H+ + UDP in the cytosol. Glucosyltransferase II (LPS core synthesis), no gene assigned.
- Glucosyl-galactosyl-glucosyl-inner core oligosaccharide lipid A + UDPglucose => Glucosyl-glucosyl-galactosyl-glucosyl-inner core oligosaccharide lipid A + H+ + UDP in the cytosol. Glucosyltransferase III (LPS core synthesis), no gene assigned.
- ADP-L-glycero-D-manno-heptose + Glucosyl-glucosyl-galactosyl-glucosyl-inner core oligosaccharide lipid A => ADP + Core oligosaccharide lipid A + H+ in the cytosol. Heptosyltransferase IV (LPS core synthesis) (EC 2.4.1.56), no gene assigned.
- ATP [cytosol] + Core oligosaccharide lipid A [cytosol] + H2O [cytosol] => ADP [cytosol] + H+ [cytosol] + Phosphate [cytosol] + Core oligosaccharide lipid A [periplasm]. Core oligosaccharide lipid A transport via ABC system (periplasm), encoded by WP_070322890.1.
- Core oligosaccharide lipid A [periplasm] => Core oligosaccharide lipid A [extracellular space]. Core oligosaccharide lipid A transport via vector (periplasm to extracellular), no gene assigned.
- Core oligosaccharide lipid A + (O16 antigen)x4 undecaprenyl diphosphate => H+ + (O16 antigen)x4 core oligosaccharide lipid A + Undecaprenyl diphosphate in the periplasm. O16 anitgen (x4) ligase (periplasm), no gene assigned.
- (O16 antigen)x4 core oligosaccharide lipid A [periplasm] => (O16 antigen)x4 core oligosaccharide lipid A [extracellular space]. O16 antigen (x4) core oligosaccharide lipid A transport (periplasm to extracellular), no gene assigned.
- Acetyl-CoA + Rhamanosyl-N-acetylglucosamyl-undecaprenyl diphosphate => O-acetyl-rhamanosyl-N-acetylglucosamyl-undecaprenyl diphosphate + Coenzyme A in the cytosol. Rhamanosyl-N-acetylglucosamyl-undecaprenyl diphosphate O-acetyltransferase (LPS O16 antigen biosynthesis), no gene assigned.
- O-acetyl-rhamanosyl-N-acetylglucosamyl-undecaprenyl diphosphate + UDPglucose => Glucosyl-O-acetyl-rhamanosyl-N-acetylglucosamyl-undecaprenyl diphosphate + H+ + UDP in the cytosol. Glucosyltransferase I (LPS O16 antigen biosynthesis), no gene assigned.
- Glucosyl-O-acetyl-rhamanosyl-N-acetylglucosamyl-undecaprenyl diphosphate + UDP-D-galacto-1,4-furanose => Galactofuranosyl-glucosyl-O-acetyl-rhamanosyl-N-acetylglucosamyl-undecaprenyl diphosphate + H+ + UDP in the cytosol. Galactofuranosyltransferase (LPS O16 antigen biosynthesis), no gene assigned.
- Galactofuranosyl-glucosyl-O-acetyl-rhamanosyl-N-acetylglucosamyl-undecaprenyl diphosphate + UDPglucose => H+ + O16 antigen undecaprenyl diphosphate + UDP in the cytosol. Glucosyltransferase II (LPS O16 antigen biosynthesis), no gene assigned.
- O16 antigen undecaprenyl diphosphate [cytosol] => O16 antigen undecaprenyl diphosphate [periplasm]. O16 antigen (flippase, cytoplasm to periplasm), no gene assigned.
- 2 O16 antigen undecaprenyl diphosphate => H+ + (O16 antigen)x2 undecaprenyl diphosphate + Undecaprenyl diphosphate in the periplasm. O16 antigen polymerase (periplasm), no gene assigned.
- (O16 antigen)x2 undecaprenyl diphosphate + O16 antigen undecaprenyl diphosphate => H+ + (O16 antigen)x3 undecaprenyl diphosphate + Undecaprenyl diphosphate in the periplasm. O16 antigen polymerase (periplasm), no gene assigned.
- (O16 antigen)x3 undecaprenyl diphosphate + O16 antigen undecaprenyl diphosphate => H+ + (O16 antigen)x4 undecaprenyl diphosphate + Undecaprenyl diphosphate in the periplasm. O16 antigen polymerase (periplasm), no gene assigned.
- Sedoheptulose 7-phosphate => D-Glycero-D-manno-heptose 7-phosphate in the cytosol. Sedoheptulose 7-phosphate isomerase (EC 5.3.1.28), no gene assigned.
- ATP + D-Glycero-D-manno-heptose 7-phosphate => ADP + D-Glycero-D-manno-heptose 1,7-bisphosphate + H+ in the cytosol. D-glycero-D-manno-heptose 7-phosphate kinase, encoded by WP_070322731.1.
- D-Glycero-D-manno-heptose 1,7-bisphosphate + H2O => D-Glycero-D-manno-heptose 1-phosphate + Phosphate in the cytosol. D-glycero-D-manno-heptose 1,7-bisphosphate phosphatase, no gene assigned.
- ATP + D-Glycero-D-manno-heptose 1-phosphate + H+ => ADP-D-glycero-D-manno-heptose + Diphosphate in the cytosol. D-glycero-D-manno-hepose 1-phosphate adenyltransferase (EC 2.7.7.70), encoded by WP_070322731.1.
- ADP-D-glycero-D-manno-heptose => ADP-L-glycero-D-manno-heptose in the cytosol. ADP-D-glycero-D-manno-heptose epimerase (EC 5.1.3.20), encoded by WP_070322610.1.
- Undecaprenyl phosphate [periplasm] => Undecaprenyl phosphate [cytosol]. Undecaprenyl phosphate transport (cytoplasm to periplasm), no gene assigned.

Genes: WP_070322610.1, WP_070322890.1, WP_070322996.1, WP_070322731.1, WP_026019255.1, WP_070323454.1, WP_070323006.1, WP_082246743.1, WP_070323335.1, WP_070322994.1, WP_070322995.1, WP_019089796.1, WP_070322715.1, FCN51_RS13470, WP_070323417.1